Folate biosynthesis in Butyricimonas sp. Marseille-P3923 (metagenomic species pangenome msp_0088)
Subsystem of Gut microbiome atlas model msp_0088, a genome-scale metabolic model of Butyricimonas sp. Marseille-P3923 (metagenomic species pangenome msp_0088). It holds 13 reactions.
The model file names no subsystems; reactions are grouped by the subsystem or pathway that their identifiers have in BiGG, VMH, KEGG or MetaCyc, so a group may be only a fragment of its pathway.

1. GTP 7,8-8,9-dihydrolase, EC 3.5.4.16
   H2O + GTP -> Formamidopyrimidine nucleoside triphosphate  (cytosol)

2. Formamidopyrimidine nucleoside triphosphate 7,8-8,9-dihydrolase, EC 3.5.4.16
   H2O + Formamidopyrimidine nucleoside triphosphate <-> Formate + H+ + 2,5-Diaminopyrimidine nucleoside triphosphate  (cytosol)

3. GTP 7,8-8,9-dihydrolase, EC 3.5.4.16, 6.-.-.-
   2,5-Diaminopyrimidine nucleoside triphosphate <-> 2,5-Diamino-6-(5'-triphosphoryl-3',4'-trihydroxy-2'-oxopentyl)- amino-4-oxopyrimidine  (cytosol)

4. 2-Amino-4-hydroxy-6-(erythro-1,2,3-trihydroxypropyl), EC 3.5.4.16
   2,5-Diamino-6-(5'-triphosphoryl-3',4'-trihydroxy-2'-oxopentyl)- amino-4-oxopyrimidine -> H2O + 7,8-Dihydroneopterin 3'-triphosphate  (cytosol)

5. 2-Amino-4-hydroxy-6-(erythro-1,2,3-trihydroxypropyl), EC 4.2.3.12
   7,8-Dihydroneopterin 3'-triphosphate <-> H+ + Triphosphate + 6-Pyruvoyltetrahydropterin  (cytosol)

6. 2-Amino-4-hydroxy-6-(erythro-1,2,3-trihydroxypropyl), EC 3.1.3.1
   3 H2O + 7,8-Dihydroneopterin 3'-triphosphate -> 3 Phosphate + 3 H+ + Dihydroneopterin  (cytosol)

7. chorismate:L-glutamine aminotransferase, EC 2.6.1.85
   L-Glutamine + Chorismate -> L-Glutamate + ADC  (cytosol)

8. Tetrahydrofolate:L-glutamate gamma-ligase (ADP-forming), EC 6.3.2.17
   ATP + L-Glutamate + Tetrahydrofolate -> ADP + Phosphate + H+ + THF-L-glutamate  (cytosol)

9. 7,8-dihydropteroate:L-glutamate ligase (ADP-forming), EC 6.3.2.12, 6.3.2.17
   ATP + L-Glutamate + Dihydropteroate -> ADP + Phosphate + H+ + Dihydrofolate  (cytosol)

10. 4-amino-4-deoxychorismate pyruvate-lyase, EC 4.1.3.38
   ADC -> Pyruvate + H+ + ABEE  (cytosol)

11. 2-Amino-4-hydroxy-6-hydroxymethyl-7,8-dihydropteridine:4-, EC 2.5.1.15
   ABEE + 6-hydroxymethyl dihydropterin -> H2O + Dihydropteroate  (cytosol)

12. 2-Amino-4-hydroxy-6-hydroxymethyl-7,8-dihydropteridine-, EC 2.5.1.15
   ABEE + 2-Amino-4-hydroxy-6-hydroxymethyl-7-8-dihydropteridinediphosphate -> PPi + Dihydropteroate  (cytosol)

13. ATP:2-amino-4-hydroxy-6-hydroxymethyl-7,8-dihydropteridine, EC 2.7.6.3
   ATP + 6-hydroxymethyl dihydropterin -> AMP + 2-Amino-4-hydroxy-6-hydroxymethyl-7-8-dihydropteridinediphosphate  (cytosol)